# Folate biosynthesis - Candidatus Phytoplasma solani
KEGG pathway psol00790
Organism: Candidatus Phytoplasma solani (Prokaryotes > Bacteria > Mycoplasmatota > Phytoplasma)
Genes are placed on KEGG's reference pathway by orthology. The organism may not use every step.
Only part of this genome's gene assignments is listed here.
Class: Metabolism > Metabolism of cofactors and vitamins

Reactions:
- Dihydrofolate <=> Tetrahydrofolate. Tetrahydrofolate + NAD+ <=> Dihydrofolate + NADH + H+ (R00936, EC 1.5.1.3). Catalysed by dihydrofolate reductase: folA (S284_03470).
- Dihydrofolate <=> Tetrahydrofolate. Tetrahydrofolate + NADP+ <=> Dihydrofolate + NADPH + H+ (R00939, EC 1.5.1.3). Catalysed by dihydrofolate reductase: folA.
- Dihydrofolate <=> Folate. Dihydrofolate + NAD+ <=> Folate + NADH + H+ (R02235, EC 1.5.1.3). Catalysed by dihydrofolate reductase: folA.
- Folate => Tetrahydrofolate. Tetrahydrofolate + 2 NAD+ <=> Folate + 2 NADH + 2 H+ (R00937, EC 1.5.1.3). Catalysed by dihydrofolate reductase: folA.
- Folate => Tetrahydrofolate. Tetrahydrofolate + 2 NADP+ <=> Folate + 2 NADPH + 2 H+ (R00940, EC 1.5.1.3). Catalysed by dihydrofolate reductase: folA.
- Dihydrofolate <=> Folate. Dihydrofolate + NADP+ <=> Folate + NADPH + H+ (R02236, EC 1.5.1.3). Catalysed by dihydrofolate reductase: folA.
- 7,8-Dihydrobiopterin => Tetrahydrobiopterin. Tetrahydrobiopterin + NADP+ <=> 7,8-Dihydrobiopterin + NADPH + H+ (R11765, EC 1.5.1.3). Catalysed by dihydrofolate reductase: folA.
